A KEGG organism pathway
Organism: Candidatus Pelagibacter giovannonii (Prokaryotes > Bacteria > Alphaproteobacteria > Pelagibacter)
Genes are placed on KEGG's reference pathway by orthology. The organism may not use every step.

Reaction sequence 1:
Step 1: D-Fructose 6-phosphate + D-Glyceraldehyde 3-phosphate <=> D-Erythrose 4-phosphate + D-Xylulose 5-phosphate (R01067, EC 2.2.1.1). Catalysed by transketolase: tkt (E5R92_03125).
Step 2: D-Erythrose 4-phosphate + D-Fructose 6-phosphate <=> Sedoheptulose 7-phosphate + D-Glyceraldehyde 3-phosphate. Sedoheptulose 7-phosphate + D-Glyceraldehyde 3-phosphate <=> D-Erythrose 4-phosphate + D-Fructose 6-phosphate (R08575, EC 2.2.1.2). Catalysed by transaldolase: E5R92_03515.
Step 3: Sedoheptulose 7-phosphate + D-Glyceraldehyde 3-phosphate <=> D-Ribose 5-phosphate + D-Xylulose 5-phosphate (R01641, EC 2.2.1.1). Catalysed by transketolase: tkt.
Step 4: D-Xylulose 5-phosphate <=> D-Ribulose 5-phosphate. D-Ribulose 5-phosphate <=> D-Xylulose 5-phosphate (R01529, EC 5.1.3.1). Catalysed by ribulose-phosphate 3-epimerase: E5R92_04720.
Step 5: D-Ribulose 5-phosphate <=> D-Ribose 5-phosphate. D-Ribose 5-phosphate <=> D-Ribulose 5-phosphate (R01056, EC 5.3.1.6). Catalysed by ribose 5-phosphate isomerase B: rpiB (E5R92_00795).

Reaction sequence 2 (genes listed for only part of it):
Step 1: beta-D-Glucose 6-phosphate => D-Glucono-1,5-lactone 6-phosphate. Reaction R02736 or R10907. No gene is listed for this step.
Step 2: D-Glucono-1,5-lactone 6-phosphate => 6-Phospho-D-gluconate. Reaction R02035. No gene is listed for this step.
Step 3: 6-Phospho-D-gluconate => D-Ribulose 5-phosphate. Reaction R01528 or R10221. No gene is listed for this step.
Step 4: D-Ribulose 5-phosphate <=> D-Xylulose 5-phosphate. Reaction R01529 (E5R92_04720), as in step 4 of reaction sequence 1.
Step 5: From the product of step 3: D-Ribulose 5-phosphate <=> D-Ribose 5-phosphate. Reaction R01056 (rpiB), as in step 5 of reaction sequence 1.
Step 6: D-Ribose 5-phosphate + D-Xylulose 5-phosphate <=> Sedoheptulose 7-phosphate + D-Glyceraldehyde 3-phosphate. Reaction R01641 (tkt), as in step 3 of reaction sequence 1.
Step 7: Sedoheptulose 7-phosphate + D-Glyceraldehyde 3-phosphate <=> D-Erythrose 4-phosphate + D-Fructose 6-phosphate. Reaction R08575 (E5R92_03515), as in step 2 of reaction sequence 1.
Step 8: D-Erythrose 4-phosphate + D-Xylulose 5-phosphate <=> D-Fructose 6-phosphate + D-Glyceraldehyde 3-phosphate. Reaction R01067 (tkt), as in step 1 of reaction sequence 1.
Step 9: D-Fructose 6-phosphate <=> alpha-D-Glucose 6-phosphate. alpha-D-Glucose 6-phosphate <=> D-Fructose 6-phosphate (R13199, EC 5.3.1.9). Catalysed by glucose-6-phosphate isomerase: E5R92_05535.
Step 10: alpha-D-Glucose 6-phosphate <=> beta-D-Glucose 6-phosphate (R02739, EC 5.3.1.9). Catalysed by glucose-6-phosphate isomerase: E5R92_05535.

Further reactions:
D-Fructose 1,6-bisphosphate <=> D-Glyceraldehyde 3-phosphate. D-Fructose 1,6-bisphosphate <=> Glycerone phosphate + D-Glyceraldehyde 3-phosphate (R01068, EC 4.1.2.13). Catalysed by fructose-bisphosphate aldolase, class I: E5R92_03140.
D-Ribose 5-phosphate <=> 5-Phospho-alpha-D-ribose 1-diphosphate. ATP + D-Ribose 5-phosphate <=> AMP + 5-Phospho-alpha-D-ribose 1-diphosphate (R01049, EC 2.7.6.1). Catalysed by ribose-phosphate pyrophosphokinase: E5R92_05825.
D-Fructose 1,6-bisphosphate => D-Fructose 6-phosphate. D-Fructose 1,6-bisphosphate + H2O <=> D-Fructose 6-phosphate + Orthophosphate (R00762, EC 3.1.3.11). Catalysed by fructose-1,6-bisphosphatase II / sedoheptulose-1,7-bisphosphatase: glpX (E5R92_00970).
alpha-D-Glucose 6-phosphate <=> beta-D-Fructose 6-phosphate (R02740, EC 5.3.1.9). Catalysed by glucose-6-phosphate isomerase: E5R92_05535.
alpha-D-Ribose 1-phosphate <=> D-Ribose 5-phosphate (R01057, EC 5.4.2.2). Catalysed by phosphomannomutase / phosphoglucomutase: E5R92_00210.

Name of this pathway: Pentose phosphate pathway - Candidatus Pelagibacter giovannonii
KEGG pathway peg00030
Class: Metabolism > Carbohydrate metabolism

The pentose phosphate pathway is a process of glucose turnover that produces NADPH as reducing equivalents and pentoses as essential parts of nucleotides. There are two different phases in the pathway. One is irreversible oxidative phase in which glucose-6P is converted to ribulose-5P by oxidative decarboxylation, and NADPH is generated. The other is reversible non-oxidative phase in which phosphorylated sugars are interconverted to generate xylulose-5P, ribulose-5P, and ribose-5P. Phosphoribosyl pyrophosphate (PRPP) formed from ribose-5P is an activated compound used in the biosynthesis of histidine and purine/pyrimidine nucleotides. This pathway map also shows the Entner-Doudoroff pathway where 6-P-gluconate is dehydrated and then cleaved into pyruvate and glyceraldehyde-3P.

Modules complete in this genome:
PRPP biosynthesis, ribose-5P => PRPP (M00005)
Pentose phosphate pathway, non-oxidative phase, fructose-6P => ribose-5P (M00007)
